# Tyrosine metabolism - Haloplanus rallus
KEGG pathway hra00350
Organism: Haloplanus rallus (Prokaryotes > Archaea > Methanobacteriota > Haloplanus)
Genes are placed on KEGG's reference pathway by orthology. The organism may not use every step.
Class: Metabolism > Amino acid metabolism

## Reactions
- L-Tyrosine <=> 3-(4-Hydroxyphenyl)pyruvate. L-Tyrosine + 2-Oxoglutarate <=> 3-(4-Hydroxyphenyl)pyruvate + L-Glutamate (R00734, EC 2.6.1.1, 2.6.1.9). Catalysed by aspartate aminotransferase: EI982_04170, EI982_05595, EI982_08980; histidinol-phosphate aminotransferase: EI982_07035.
- Tyramine => 4-Hydroxyphenylacetaldehyde. Tyramine + H2O + Oxygen <=> 4-Hydroxyphenylacetaldehyde + Ammonia + Hydrogen peroxide (R02382, EC 1.4.3.21). Catalysed by primary-amine oxidase: EI982_06190.
- Dopamine => 3,4-Dihydroxyphenylacetaldehyde. Dopamine + H2O + Oxygen <=> 3,4-Dihydroxyphenylacetaldehyde + Ammonia + Hydrogen peroxide (R04300, EC 1.4.3.21). Catalysed by primary-amine oxidase: EI982_06190.
- 3,4-Dihydroxyphenylethyleneglycol <=> 3,4-Dihydroxymandelaldehyde. 3,4-Dihydroxyphenylethyleneglycol + NAD+ <=> 3,4-Dihydroxymandelaldehyde + NADH + H+ (R04880, EC 1.1.1.1). Catalysed by alcohol dehydrogenase, propanol-preferring: EI982_16170.
